Propanoate degradation in Candidatus Nitrosoglobus terrae

Class: Organic acid metabolism. Proteins placed by automatic annotation (unreviewed entries).

Member: methylisocitrate lyase (EC 4.1.3.30). Genes: prpB (TAO_1164, A0A1Q2SN24)
  (2S,3R)-3-hydroxybutane-1,2,3-tricarboxylate = pyruvate + succinate [RHEA:16809]
Member: 2-methylcitrate dehydratase (EC 4.2.1.79). Genes: TAO_1162 (A0A1Q2SN37)
  (2S,3S)-2-methylcitrate = 2-methyl-cis-aconitate + H2O [RHEA:17725]
